# Histidine metabolism - Megamonas funiformis
KEGG pathway mfun00340
Organism: Megamonas funiformis (Prokaryotes > Bacteria > other Bacillota > Megamonas)
Derived from the reference map by orthology, which does not show that the pathway is active here.
Class: Metabolism > Amino acid metabolism

[Histidine biosynthesis, PRPP => histidine (module M00026, complete in this genome)]
(1) 5-Phospho-alpha-D-ribose 1-diphosphate <=> 1-(5-Phospho-D-ribosyl)-ATP. 1-(5-Phospho-D-ribosyl)-ATP + Diphosphate <=> ATP + 5-Phospho-alpha-D-ribose 1-diphosphate (R01071, EC 2.4.2.17). Catalysed by ATP phosphoribosyltransferase: GXM21_03920; ATP phosphoribosyltransferase regulatory subunit: hisZ (GXM21_03910).
(2) 1-(5-Phospho-D-ribosyl)-ATP => Phosphoribosyl-AMP. 1-(5-Phospho-D-ribosyl)-ATP + H2O <=> Phosphoribosyl-AMP + Diphosphate (R04035, EC 3.6.1.31). Catalysed by phosphoribosyl-AMP cyclohydrolase / phosphoribosyl-ATP pyrophosphohydrolase: GXM21_03955.
(3) Phosphoribosyl-AMP => 5-(5-Phospho-D-ribosylaminoformimino)-1-(5-phosphoribosyl)-imidazole-4-carboxamide. Phosphoribosyl-AMP + H2O <=> 5-(5-Phospho-D-ribosylaminoformimino)-1-(5-phosphoribosyl)-imidazole-4-carboxamide (R04037, EC 3.5.4.19). Catalysed by phosphoribosyl-AMP cyclohydrolase / phosphoribosyl-ATP pyrophosphohydrolase: GXM21_03955.
(4) 5-(5-Phospho-D-ribosylaminoformimino)-1-(5-phosphoribosyl)-imidazole-4-carboxamide <=> N-(5'-Phospho-D-1'-ribulosylformimino)-5-amino-1-(5''-phospho-D-ribosyl)-4-imidazolecarboxamide (R04640, EC 5.3.1.16). Catalysed by phosphoribosylformimino-5-aminoimidazole carboxamide ribotide isomerase: hisA (GXM21_03945).
(5) N-(5'-Phospho-D-1'-ribulosylformimino)-5-amino-1-(5''-phospho-D-ribosyl)-4-imidazolecarboxamide => D-erythro-1-(Imidazol-4-yl)glycerol 3-phosphate. N-(5'-Phospho-D-1'-ribulosylformimino)-5-amino-1-(5''-phospho-D-ribosyl)-4-imidazolecarboxamide + L-Glutamine <=> D-erythro-1-(Imidazol-4-yl)glycerol 3-phosphate + 1-(5'-Phosphoribosyl)-5-amino-4-imidazolecarboxamide + L-Glutamate (R04558, EC 4.3.2.10). Catalysed by imidazole glycerol-phosphate synthase subunit HisF: hisF (GXM21_03950); imidazole glycerol-phosphate synthase subunit HisH: hisH (GXM21_03940).
(6) D-erythro-1-(Imidazol-4-yl)glycerol 3-phosphate => 3-(Imidazol-4-yl)-2-oxopropyl phosphate. D-erythro-1-(Imidazol-4-yl)glycerol 3-phosphate <=> 3-(Imidazol-4-yl)-2-oxopropyl phosphate + H2O (R03457, EC 4.2.1.19). Catalysed by imidazoleglycerol-phosphate dehydratase: hisB (GXM21_03935).
(7) 3-(Imidazol-4-yl)-2-oxopropyl phosphate <=> L-Histidinol phosphate. L-Histidinol phosphate + 2-Oxoglutarate <=> 3-(Imidazol-4-yl)-2-oxopropyl phosphate + L-Glutamate (R03243, EC 2.6.1.9). Catalysed by histidinol-phosphate aminotransferase: hisC (GXM21_03930).
(8) L-Histidinol phosphate => L-Histidinol. L-Histidinol phosphate + H2O <=> L-Histidinol + Orthophosphate (R03013, EC 3.1.3.15). Catalysed by histidinol-phosphatase (PHP family): GXM21_10840, GXM21_00715, GXM21_01395.
(9) L-Histidinol => L-Histidinal. L-Histidinol + NAD+ <=> L-Histidinal + NADH + H+ (R03012, EC 1.1.1.23). Catalysed by histidinol dehydrogenase: hisD (GXM21_03925).
(10) L-Histidinal => L-Histidine. L-Histidinal + H2O + NAD+ <=> L-Histidine + NADH + H+ (R01163, EC 1.1.1.23). Catalysed by histidinol dehydrogenase: hisD.

[Modules complete in this genome]
Histidine biosynthesis, PRPP => histidine (M00026)
